Organism: Mus musculus (translated from human by orthology)
Evidence: text mining, prediction, high-throughput screens or automatic expansion of pathway diagrams; not curated as such by hand

Text-mined or predicted regulation:
Jun (Transcription factor Jun) induces transcription of [this gene product] [GEREDB; PMID 17287216]
Transcription factors without a cited paper, each regulates transcription of [this gene product]: Ccnt2, Cebpb, E2f6, Ep300, Gata2, Hdac2, Max, Spi1, Tal1, Zbtb7a [ENCODE-distal]; Cebpa, Esr1, Foxa1 [PAZAR, DoRothEA confidence D]; Ets1, Pou2f1 [RegNetwork, TRED, DoRothEA confidence D]

Target: Il13ra2
Identifier: O88786
Protein name: Interleukin-13 receptor subunit alpha-2